A KEGG organism pathway
Organism: Solidesulfovibrio magneticus (Prokaryotes > Bacteria > Thermodesulfobacteriota > Solidesulfovibrio)
Projected from a reference pathway through KEGG orthologs, so not all of it need apply to this organism.

[Reaction sequence 1 (genes listed for only part of it)]
1) L-Aspartate => 4-Phospho-L-aspartate. ATP + L-Aspartate <=> ADP + 4-Phospho-L-aspartate (R00480, EC 2.7.2.4). Catalysed by aspartate kinase: DMR_17890.
2) 4-Phospho-L-aspartate => L-Aspartate 4-semialdehyde. L-Aspartate 4-semialdehyde + Orthophosphate + NADP+ <=> 4-Phospho-L-aspartate + NADPH + H+ (R02291, EC 1.2.1.11). Catalysed by aspartate-semialdehyde dehydrogenase: asd (DMR_16050).
3) L-Aspartate 4-semialdehyde <=> L-Homoserine. L-Homoserine + NAD+ <=> L-Aspartate 4-semialdehyde + NADH + H+ (R01773, EC 1.1.1.3). Catalysed by homoserine dehydrogenase: hom (DMR_28990). Alternatively: L-Homoserine + NADP+ <=> L-Aspartate 4-semialdehyde + NADPH + H+ (R01775, EC 1.1.1.3). Catalysed by homoserine dehydrogenase: hom.
4) L-Homoserine <=> O-Succinyl-L-homoserine. Succinyl-CoA + L-Homoserine <=> CoA + O-Succinyl-L-homoserine (R01777, EC 2.3.1.46). Catalysed by homoserine O-acetyltransferase/O-succinyltransferase: metX (DMR_15680).
5) O-Succinyl-L-homoserine => L-Cystathionine. O-Succinyl-L-homoserine + L-Cysteine <=> L-Cystathionine + Succinate (R03260, EC 2.5.1.48). Catalysed by cystathionine gamma-synthase: metC (DMR_37170).
6) From the product of step 3: L-Homoserine => O-Phospho-L-homoserine. Reaction R01771. No gene is listed for this step.
7) O-Phospho-L-homoserine => L-Cystathionine. Reaction R13363. No gene is listed for this step.
8) L-Cystathionine => L-Homocysteine. L-Cystathionine + H2O <=> L-Homocysteine + Ammonia + Pyruvate (R01286, EC 4.4.1.13). Catalysed by cysteine-S-conjugate beta-lyase: metC (DMR_37180).
9) L-Homocysteine => L-Methionine. 5-Methyltetrahydrofolate + L-Homocysteine <=> Tetrahydrofolate + L-Methionine (R00946, EC 2.1.1.13). Catalysed by 5-methyltetrahydrofolate--homocysteine methyltransferase: metH (DMR_21130).

[Reaction sequence 2]
1) L-Serine <=> O-Acetyl-L-serine. L-Serine + Acetyl-CoA <=> O-Acetyl-L-serine + CoA (R00586, EC 2.3.1.30). Catalysed by serine O-acetyltransferase: cysE (DMR_17130), cysE (DMR_37080).
2) O-Acetyl-L-serine + Hydrogen sulfide => L-Cysteine. O-Acetyl-L-serine + Hydrogen sulfide <=> L-Cysteine + Acetate (R00897, EC 2.5.1.47). Catalysed by cysteine synthase: cysK (DMR_17120), cysK (DMR_37140).

[Reaction sequence 3 (genes listed for only part of it)]
1) L-Methionine => S-Adenosyl-L-methionine. Orthophosphate + Diphosphate + S-Adenosyl-L-methionine <=> ATP + L-Methionine + H2O (R00177, EC 2.5.1.6). Catalysed by S-adenosylmethionine synthetase: metK (DMR_42050).
2) S-Adenosyl-L-methionine => S-Adenosyl-L-homocysteine. Reaction R04858. No gene is listed for this step.
3) S-Adenosyl-L-homocysteine => L-Homocysteine. S-Adenosyl-L-homocysteine + H2O <=> Adenosine + L-Homocysteine (R00192, EC 3.13.2.1). Catalysed by adenosylhomocysteinase: ahcY (DMR_43440).
4) L-Serine + L-Homocysteine => L-Cystathionine. Reaction R01290. No gene is listed for this step.

[Further reactions]
S-Adenosylmethioninamine => 5'-Methylthioadenosine. S-Adenosylmethioninamine + Putrescine <=> 5'-Methylthioadenosine + Spermidine (R01920, EC 2.5.1.16). Catalysed by spermidine synthase: DMR_23340.
5'-Methylthioadenosine => S-Methyl-5-thio-D-ribose 1-phosphate. 5'-Methylthioadenosine + Orthophosphate <=> Adenine + S-Methyl-5-thio-D-ribose 1-phosphate (R01402, EC 2.4.2.28). Catalysed by 5'-methylthioadenosine phosphorylase: mtap (DMR_26000); purine-nucleoside/S-methyl-5'-thioadenosine phosphorylase / adenosine deaminase: DMR_23220.
S-Methyl-5-thio-D-ribose 1-phosphate <=> S-Methyl-5-thio-D-ribulose 1-phosphate (R04420, EC 5.3.1.23). Catalysed by methylthioribose-1-phosphate isomerase: DMR_31410.
Methanethiol => L-Methionine. O-Acetyl-L-homoserine + Methanethiol <=> L-Methionine + Acetate (R00651, EC 2.5.1.49). Catalysed by O-acetylhomoserine (thiol)-lyase: metY (DMR_07630).
5'-Methylthioadenosine => 5'-S-Methyl-5'-thioinosine. 5'-Methylthioadenosine + H2O <=> 5'-S-Methyl-5'-thioinosine + Ammonia (R09660, EC 3.5.4.31). Catalysed by 5-methylthioadenosine/S-adenosylhomocysteine deaminase: DMR_26020.
S-Adenosyl-L-methionine => N-Acyl-L-homoserine lactone + 5'-Methylthioadenosine. Acyl-[acyl-carrier protein] + S-Adenosyl-L-methionine <=> Acyl-carrier protein + 5'-Methylthioadenosine + N-Acyl-L-homoserine lactone (R08940, EC 2.3.1.184). Catalysed by acyl homoserine lactone synthase: DMR_38490.
L-Aspartate 4-semialdehyde => L-Homocysteine. Hydrogen sulfide + L-Aspartate 4-semialdehyde + 2 Reduced ferredoxin + 2 H+ <=> L-Homocysteine + H2O + 2 Oxidized ferredoxin (R12505, EC 2.8.1.16). Catalysed by L-aspartate semialdehyde sulfurtransferase: DMR_46290; L-aspartate semialdehyde sulfurtransferase ferredoxin: DMR_22210.
S-Inosyl-L-homocysteine => S-Adenosyl-L-homocysteine. S-Adenosyl-L-homocysteine + H2O <=> S-Inosyl-L-homocysteine + Ammonia (R00193, EC 3.5.4.28). Catalysed by 5-methylthioadenosine/S-adenosylhomocysteine deaminase: DMR_26020.
L-Homoserine => O-Acetyl-L-homoserine. Acetyl-CoA + L-Homoserine <=> CoA + O-Acetyl-L-homoserine (R01776, EC 2.3.1.31). Catalysed by homoserine O-acetyltransferase/O-succinyltransferase: metX.
O-Acetyl-L-homoserine => L-Homocysteine. O-Acetyl-L-homoserine + Hydrogen sulfide <=> L-Homocysteine + Acetate (R01287, EC 2.5.1.49). Catalysed by O-acetylhomoserine (thiol)-lyase: metY.
O-Acetyl-L-homoserine => L-Homocysteine. O-Acetyl-L-homoserine + Thiosulfate + Thioredoxin + H+ <=> L-Homocysteine + Sulfite + Thioredoxin disulfide + Acetate (R02026). Catalysed by cystathionine gamma-synthase: metC; O-acetylhomoserine (thiol)-lyase: metY.
O-Acetyl-L-homoserine => L-Cystathionine. O-Acetyl-L-homoserine + L-Cysteine <=> L-Cystathionine + Acetate (R03217, EC 2.5.1.48). Catalysed by cystathionine gamma-synthase: metC.
O-Succinyl-L-homoserine => 2-Oxobutanoate. O-Succinyl-L-homoserine + H2O <=> 2-Oxobutanoate + Succinate + Ammonia (R00999, EC 2.5.1.48). Catalysed by cystathionine gamma-synthase: metC.
2-Oxobutanoate <=> (S)-2-Aminobutanoate. (S)-2-Aminobutanoate + 2-Oxoglutarate <=> 2-Oxobutanoate + L-Glutamate (R10991, EC 2.6.1.42). Catalysed by branched-chain amino acid aminotransferase: DMR_16060, ilvE (DMR_25320).
O-Succinyl-L-homoserine => L-Homocysteine. O-Succinyl-L-homoserine + Hydrogen sulfide <=> L-Homocysteine + Succinate (R01288, EC 2.5.1.48). Catalysed by cystathionine gamma-synthase: metC.
L-Cysteine <=> Pyruvate. L-Cysteine + H2O <=> Hydrogen sulfide + Pyruvate + Ammonia (R00782, EC 4.4.1.13). Catalysed by cysteine-S-conjugate beta-lyase: metC.
3-Sulfino-L-alanine => 3-Sulfinylpyruvate. 3-Sulfino-L-alanine + 2-Oxoglutarate <=> 3-Sulfinylpyruvate + L-Glutamate (R02619, EC 2.6.1.1). Catalysed by aspartate aminotransferase: DMR_45930; aspartate aminotransferase: DMR_34740.
L-Cysteine <=> Mercaptopyruvate. L-Cysteine + 2-Oxoglutarate <=> Mercaptopyruvate + Glutamate (R00896, EC 2.6.1.1). Catalysed by aspartate aminotransferase: DMR_45930; aspartate aminotransferase: DMR_34740.
L-Cysteate <=> 3-Sulfopyruvate. L-Cysteate + 2-Oxoglutarate <=> 3-Sulfopyruvate + L-Glutamate (R02433, EC 2.6.1.1). Catalysed by aspartate aminotransferase: DMR_45930; aspartate aminotransferase: DMR_34740.
L-Cystine => Thiocysteine. L-Cystine + H2O <=> Pyruvate + Ammonia + Thiocysteine (R02408, EC 4.4.1.13). Catalysed by cysteine-S-conjugate beta-lyase: metC.
L-Serine => Dehydroalanine. L-Serine <=> Dehydroalanine + H2O (R00590, EC 4.3.1.17). Catalysed by L-serine dehydratase: DMR_15470.
O-Phospho-L-serine => L-Cysteine. O-Phospho-L-serine + Hydrogen sulfide <=> L-Cysteine + Orthophosphate (R07274, EC 2.5.1.47). Catalysed by cysteine synthase: cysK.

This pathway is Cysteine and methionine metabolism - Solidesulfovibrio magneticus.
KEGG pathway dma00270
Class: Metabolism > Amino acid metabolism

[Modules complete in this genome]
Cysteine biosynthesis, serine => cysteine (M00021)
Methionine biosynthesis, aspartate => homoserine => methionine (M00017)
